Carbohydrates and related molecules in Oceanobacillus iheyensis HTE831
Subsystem of EMBL GEMs Oceanobacillus iheyensis HTE831, a genome-scale metabolic model of Oceanobacillus iheyensis HTE831. It holds 17 reactions and 14 genes.
The model file names no subsystems; reactions are grouped by the subsystem or pathway that their identifiers have in BiGG, VMH, KEGG or MetaCyc, so a group may be only a fragment of its pathway.

reaction | equation | compartment | EC | gene rule | PMID
ALDD3: Aldehyde dehydrogenase  propanal  NAD | H2O + NAD+ + Propanal → 2 H+ + NADH + Propionate (n-C3:0) | cytosol | - | WP_011064891.1 | -
ALDD31_1: Aldehyde dehydrogenase  aminoacetaldehyde  NAD | H2O + NAD+ + Aminoacetaldehyde → Glycine + H+ + NADH | cytosol | - | WP_011064891.1 | -
ALDD6: Aldehyde dehydrogenase  hexanal  NAD | H2O + NAD+ + Hexanal → 2 H+ + Hexanoate (n-C6:0) + NADH | cytosol | 1.2.1.3, 1.2.1.36, 1.2.1.48 | WP_011064891.1 | -
ARABRr: Arabinose reductase | L-Arabinose + H+ + NADPH ⇌ NADP+ + L Arabinitol | cytosol | 1.1.1.2, 1.1.1.21 | WP_011067058.1 | -
BG_CELLB: Beta glucosidase  cellobiose | H2O + Cellobiose → 2 D-Glucose | extracellular space | 3.2.1.21, 3.2.1.74 | WP_011067157.1 | -
BG_MADG: Beta glucosidase  methyl alpha D glucoside | H2O + Alpha Methyl D glucoside → D-Glucose + Methanol | extracellular space | 3.2.1.21 | WP_011067157.1 | -
BG_MBDG: Beta glucosidase | H2O + Beta Methylglucoside → D-Glucose + Methanol | extracellular space | 3.2.1.21 | WP_011067157.1 | -
GLCRD_1: Glucarate dehydratase | D-Glucarate → H2O + 5 Dehydro 4 deoxy D glucarate | cytosol | 4.2.1.40 | WP_011067233.1 | -
GLCRAL_1: 5 dehydro 4 deoxyglucarate aldolase | 5 Dehydro 4 deoxy D glucarate → Pyruvate + 2 Hydroxy 3 oxopropanoate | cytosol | 4.1.2.20 | - | -
HOXPRx: 2 hydroxy 3 oxopropionate reductase  NAD | (R)-Glycerate + NAD+ ⇌ H+ + NADH + 2 Hydroxy 3 oxopropanoate | cytosol | 1.1.1, 1.1.1.60 | WP_011064985.1 | -
GLXCBL: Glyoxalate carboligase | 2 Glyoxylate + H+ → CO2 + 2 Hydroxy 3 oxopropanoate | cytosol | 4.1.1.47 | WP_011067807.1 | -
GNKr: Gluconokinase | ATP + D Gluconate → 6-Phospho-D-gluconate + ADP + H+ | cytosol | 2.7.1.12 | WP_041544617.1 | -
INSCR: Inositol catabolic reactions  lumped | ATP + 2-Inosose → ADP + Dihydroxyacetone phosphate + 2 H+ + Malonate semialdehyde | cytosol | - | - | -
MCA: Methyl cis aconitase | 2-Methylcitrate ⇌ Methylisocitrate | cytosol | - | WP_011066660.1 | -
S6PG: Salicin 6 phosphate glucohydrolase | H2O + Salicin 6-phosphate → D-Glucose 6-phosphate + 2 Hydroxymethyl phenol | cytosol | 3.2.1.86 | WP_011065187.1 or WP_011065217.1 | -
SUCD5_BS: Succinate dehydrogenase | FADH2 [cytosol] + 2 H+ [extracellular space] + Menaquinone 7 [cytosol] → FAD [cytosol] + 2 H+ [cytosol] + Menaquinol 7 [cytosol] | several | - | WP_011066506.1 and WP_011066507.1 and WP_011066508.1 | -
TARTDC: Tartrate decarboxylase | H+ + L-tartrate → CO2 + (R)-Glycerate | cytosol | 4.1.1.73 | WP_011065067.1 | -